Ascorbate and aldarate metabolism - Atopobium sp. oral taxon 416
KEGG pathway atb00053
Organism: Atopobium sp. oral taxon 416 (Prokaryotes > Bacteria > Actinomycetota > Atopobium)
Genes are placed on KEGG's reference pathway by orthology. The organism may not use every step.
Class: Metabolism > Carbohydrate metabolism

[Reactions]
beta-D-Glucuronoside => D-Glucuronate. H2O + beta-D-Glucuronoside <=> D-Glucuronate + Alcohol (R01478, EC 3.2.1.31). Catalysed by beta-glucuronidase: uidA (J4859_10810).
Ascorbate => L-Ascorbate 6-phosphate. Protein N(pi)-phospho-L-histidine + Ascorbate <=> Protein histidine + L-Ascorbate 6-phosphate (R07671, EC 2.7.1.194). Catalysed by ascorbate PTS system EIIA or EIIAB component: J4859_02040, J4859_09725; ascorbate PTS system EIIB component: J4859_02045, J4859_09715; ascorbate PTS system EIIC component: J4859_02050, J4859_09720.
L-Ribulose 5-phosphate <=> D-Xylulose 5-phosphate (R05850, EC 5.1.3.4). Catalysed by L-ribulose-5-phosphate 4-epimerase: J4859_15820.
D-Glucuronolactone <=> D-Glucarate. D-Glucuronolactone + NAD+ + 2 H2O <=> D-Glucarate + NADH + H+ (R02957, EC 1.2.1.3). Catalysed by aldehyde dehydrogenase (NAD+): J4859_04185.
D-Glucarate <=> 5-Dehydro-4-deoxy-D-glucarate. D-Glucarate <=> 5-Dehydro-4-deoxy-D-glucarate + H2O (R02752, EC 4.2.1.40). Catalysed by glucarate dehydratase: gudD (J4859_14460), gudD (J4859_14465).
2,5-Dioxopentanoate <=> 2-Oxoglutarate. 2,5-Dioxopentanoate + NADP+ + H2O <=> 2-Oxoglutarate + NADPH + H+ (R00264, EC 1.2.1.3). Catalysed by aldehyde dehydrogenase (NAD+): J4859_04185.
D-Glucarate <=> 2-Dehydro-3-deoxy-D-glucarate. D-Glucarate <=> 2-Dehydro-3-deoxy-D-glucarate + H2O (R08056, EC 4.2.1.40). Catalysed by glucarate dehydratase: gudD.
D-Galactarate <=> 5-Dehydro-4-deoxy-D-glucarate. D-Galactarate <=> 5-Dehydro-4-deoxy-D-glucarate + H2O (R05608, EC 4.2.1.42). Catalysed by galactarate dehydratase: J4859_14485.
